Organism: Halopiger xanaduensis SH-6. Proteins placed by automatic annotation (unreviewed entries).

Member: diphthine synthase (EC 2.1.1.98). Genes: dphB (Halxa_2402, F8DAS9)
  2-[(3S)-amino-3-carboxypropyl]-L-histidyl-[translation elongation factor 2] + 3 S-adenosyl-L-methionine = diphthine-[translation elongation factor 2] + 3 S-adenosyl-L-homocysteine + 3 H(+) [RHEA:36415]
Member: 2-(3-amino-3-carboxypropyl)histidine synthase (EC 2.5.1.108). Genes: Halxa_3319 (F8D839)
  L-histidyl-[translation elongation factor 2] + S-adenosyl-L-methionine = 2-[(3S)-amino-3-carboxypropyl]-L-histidyl-[translation elongation factor 2] + S-methyl-5'-thioadenosine + H(+) [RHEA:36783]

Pathway: peptidyl-diphthamide biosynthesis (protein modification) in Halopiger xanaduensis SH-6.
